Fatty acid beta-oxidation in Microbulbifer marinus

Class: Lipid metabolism. Proteins placed by automatic annotation (unreviewed entries).

Member: long-chain-acyl-CoA dehydrogenase (EC 1.3.8.8); medium-chain acyl-CoA dehydrogenase (EC 1.3.8.7). Genes: SAMN05216562_0566 (A0A1H3W5A7)
  a long-chain 2,3-saturated fatty acyl-CoA + oxidized [electron-transfer flavoprotein] + H(+) = a long-chain (2E)-enoyl-CoA + reduced [electron-transfer flavoprotein] [RHEA:17721]
  a medium-chain 2,3-saturated fatty acyl-CoA + oxidized [electron-transfer flavoprotein] + H(+) = a medium-chain (2E)-enoyl-CoA + reduced [electron-transfer flavoprotein] [RHEA:14477]
Member: 3-hydroxyacyl-CoA dehydrogenase (EC 1.1.1.35). Genes: SAMN05216562_0174 (A0A1H3VQC7), SAMN05216562_1756 (A0A1H3YGN6), SAMN05216562_3379 (A0A1H4BPZ3)
  a (3S)-3-hydroxyacyl-CoA + NAD(+) = a 3-oxoacyl-CoA + NADH + H(+) [RHEA:22432]
